Organism: Pseudomonas caspiana. Proteins placed by automatic annotation (unreviewed entries).

Sub-pathway: thiamine phosphate from 4-amino-2-methyl-5-diphosphomethylpyrimidine and 4-methyl-5-(2-phosphoethyl)-thiazole
Step 1 of 1: thiamine phosphate synthase (EC 2.5.1.3). Genes: thiE (AUC60_12910, A0A1Y3P156)
  2-(2-carboxy-4-methylthiazol-5-yl)ethyl phosphate + 4-amino-2-methyl-5-(diphosphooxymethyl)pyrimidine + 2 H(+) = thiamine phosphate + CO2 + diphosphate [RHEA:47848]
  2-[(2R,5Z)-2-carboxy-4-methylthiazol-5(2H)-ylidene]ethyl phosphate + 4-amino-2-methyl-5-(diphosphooxymethyl)pyrimidine + 2 H(+) = thiamine phosphate + CO2 + diphosphate [RHEA:47844]
  4-methyl-5-(2-phosphooxyethyl)-thiazole + 4-amino-2-methyl-5-(diphosphooxymethyl)pyrimidine + H(+) = thiamine phosphate + diphosphate [RHEA:22328]

Sub-pathway: thiamine diphosphate from thiamine phosphate
Step 1 of 1: thiamine-phosphate kinase (EC 2.7.4.16). Genes: thiL (AUC60_12535, A0A1Y3P0Z2)
  thiamine phosphate + ATP = thiamine diphosphate + ADP [RHEA:15913]

Not placed at a step:
Member: tRNA uracil 4-sulfurtransferase (EC 2.8.1.4). Genes: thiI (AUC60_14125, A0A1Y3P6H9)
  [ThiI sulfur-carrier protein]-S-sulfanyl-L-cysteine + a uridine in tRNA + 2 reduced [2Fe-2S]-[ferredoxin] + ATP + H(+) = [ThiI sulfur-carrier protein]-L-cysteine + a 4-thiouridine in tRNA + 2 oxidized [2Fe-2S]-[ferredoxin] + AMP + diphosphate [RHEA:24176]
  [ThiS sulfur-carrier protein]-C-terminal Gly-Gly-AMP + S-sulfanyl-L-cysteinyl-[cysteine desulfurase] + AH2 = [ThiS sulfur-carrier protein]-C-terminal-Gly-aminoethanethioate + L-cysteinyl-[cysteine desulfurase] + A + AMP + 2 H(+) [RHEA:43340]
Member: phosphomethylpyrimidine synthase (EC 4.1.99.17). Genes: thiC (AUC60_16910, A0A1Y3NYV2)
  5-amino-1-(5-phospho-beta-D-ribosyl)imidazole + S-adenosyl-L-methionine = 4-amino-2-methyl-5-(phosphooxymethyl)pyrimidine + CO + 5'-deoxyadenosine + formate + L-methionine + 3 H(+) [RHEA:24840]
Member: thiazole synthase (EC 2.8.1.10). Genes: thiG (AUC60_14300, A0A1Y3P016)
  [ThiS sulfur-carrier protein]-C-terminal-Gly-aminoethanethioate + 2-iminoacetate + 1-deoxy-D-xylulose 5-phosphate = [ThiS sulfur-carrier protein]-C-terminal Gly-Gly + 2-[(2R,5Z)-2-carboxy-4-methylthiazol-5(2H)-ylidene]ethyl phosphate + 2 H2O + H(+) [RHEA:26297]
Other members. Genes: AUC60_21770 (A0A1Y3NW50), AUC60_12915 (A0A1Y3P4Z6)

Pathway: thiamine diphosphate biosynthesis (cofactor biosynthesis) in Pseudomonas caspiana.
